PlantSEED subsystem: Melibiose degradation

Organism: Manihot esculenta. PlantSEED functional roles with their genes and reactions; genes were assigned by protein similarity to curated Arabidopsis enzymes.

Alpha-galactosidase (EC 3.2.1.22)
  genes: cassava4.1_023135m, cassava4.1_008949m, cassava4.1_011258m, cassava4.1_027727m, cassava4.1_007792m
  H2O + Melibiose <=> beta-D-Glucose + alpha-D-Galactose

Class: Carbohydrates

MetaCyc pathways covered: melibiose degradation